Mucin type O-glycan biosynthesis - Gallus gallus (chicken)
KEGG pathway gga00512
Organism: Gallus gallus (chicken) (Eukaryotes > Animals > Birds > Galliformes)
Derived from the reference map by orthology, which does not show that the pathway is active here.
Class: Metabolism > Glycan biosynthesis and metabolism

O-glycans are a class of glycans that modify serine or threonine residues of proteins. Biosynthesis of O-glycans starts from the transfer of N-acetylgalactosamine (GalNAc) to serine or threonine. The first GalNAc may be extended with sugars including galactose, N-acetylglucosamine, fucose, or sialic acid, but not mannose, glucose, or xylose. Depending on the sugars added, there are four common O-glycan core structures, cores 1 through 4, and an additional four, cores 5 though 8. Mucins are highly O-glycosylated glycoproteins ubiquitous in mucous secretions on cell surfaces and in body fluids. Mucin O-glycans can be branched, and many sugars or groups of sugars are antigenic. Important modifications of mucin O-glycans include O-acetylation of sialic acid and O-sulfation of galactose and N-acetylglucosamine.

## O-glycan biosynthesis, mucin type core (module M00056, partly present)
Step 1: [Protein]-L-serine + UDP-N-acetyl-D-galactosamine => Tn antigen. UDP-N-acetyl-D-galactosamine + [Protein]-L-serine <=> UDP + Tn antigen (R05907, EC 2.4.1.41). Catalysed by polypeptide N-acetylgalactosaminyltransferase: GALNT3 (424177), GALNT10 (416260), GALNTL6 (422560), GALNT6 (429501), GALNT13 (424319), GALNT5 (424324), GALNT11 (420436), GALNT18 (423034), GALNT16 (423263), GALNT14 (421305), WBSCR17 (417480), GALNT15 (420642), GALNT7 (422561), GALNT2 (421540), GALNT1 (420955), GALNT12 (420978), GALNT9 (416796), GALNT4 (112533346).
Step 2: Tn antigen => Thomsen-Friedenreich antigen. UDP-D-galactose + Tn antigen <=> UDP + Thomsen-Friedenreich antigen (R05908, EC 2.4.1.122). Catalysed by glycoprotein-N-acetylgalactosamine 3-beta-galactosyltransferase: C1GALT1 (420575); C1GALT1-specific chaperone 1: C1GALT1C1 (422362).
Step 3: Thomsen-Friedenreich antigen => (Gal)1 (GalNAc)1 (GlcNAc)1 (Ser/Thr)1. UDP-N-acetyl-D-glucosamine + Thomsen-Friedenreich antigen <=> UDP + G00025 (R05912, EC 2.4.1.102). Catalysed by beta-1,3-galactosyl-O-glycosyl-glycoprotein beta-1,6-N-acetylglucosaminyltransferase: GCNT1 (427260); N-acetylglucosaminyltransferase 3, mucin type: GCNT3 (427492); beta-1,6-N-acetylglucosaminyltransferase 4: GCNT4 (427207).
Step 4: From the product of step 1: Tn antigen => (GalNAc)1 (GlcNAc)1 (Ser/Thr)1. Reaction R05909. No gene is listed for this step.
Step 5: (GalNAc)1 (GlcNAc)1 (Ser/Thr)1 => (GalNAc)1 (GlcNAc)2 (Ser/Thr)1. UDP-N-acetyl-D-glucosamine + G00028 <=> UDP + G00029 (R05915, EC 2.4.1.148). Catalysed by N-acetylglucosaminyltransferase 3, mucin type: GCNT3.
Step 6: From the product of step 1: Tn antigen => (GalNAc)1 (GlcNAc)1 (Ser/Thr)1. UDP-N-acetyl-D-glucosamine + Tn antigen <=> UDP + G00031 (R05910, EC 2.4.1.102). Catalysed by beta-1,3-galactosyl-O-glycosyl-glycoprotein beta-1,6-N-acetylglucosaminyltransferase: GCNT1.

## Further reactions
Tn antigen => Sialyl-Tn antigen. CMP-N-acetylneuraminate + Tn antigen <=> CMP + Sialyl-Tn antigen (R05911, EC 2.4.3.3). Catalysed by alpha-N-acetylgalactosaminide alpha-2,6-sialyltransferase (sialyltransferase 7A): ST6GALNAC1 (396168).
Thomsen-Friedenreich antigen => Sialyl T antigen. CMP-N-acetylneuraminate + Thomsen-Friedenreich antigen <=> CMP + Sialyl T antigen (R05913, EC 2.4.3.4). Catalysed by beta-galactoside alpha-2,3-sialyltransferase (sialyltransferase 4A): ST3GAL1 (396140); beta-galactoside alpha-2,3-sialyltransferase (sialyltransferase 4B): ST3GAL2 (395139).
Sialyl T antigen => (Gal)1 (GalNAc)1 (Neu5Ac)2 (Ser/Thr)1. CMP-N-acetylneuraminate + Sialyl T antigen <=> CMP + G00027 (R05914, EC 2.4.3.3, 2.4.3.7). Catalysed by N-acetylgalactosaminide alpha-2,6-sialyltransferase (sialyltransferase 7C): ST6GALNAC3 (404746); N-acetylgalactosaminide alpha-2,6-sialyltransferase (sialyltransferase 7D): ST6GALNAC4 (395182); alpha-N-acetylgalactosaminide alpha-2,6-sialyltransferase (sialyltransferase 7A): ST6GALNAC1; alpha-N-acetylgalactosaminide alpha-2,6-sialyltransferase (sialyltransferase 7B): ST6GALNAC2 (396159), ST6GALNAC2L (422075).
Thomsen-Friedenreich antigen => (Gal)1 (GalNAc)1 (Neu5Ac)1 (Ser/Thr)1. CMP-N-acetylneuraminate + Thomsen-Friedenreich antigen <=> CMP + G10794 (R12704, EC 2.4.3.3). Catalysed by alpha-N-acetylgalactosaminide alpha-2,6-sialyltransferase (sialyltransferase 7A): ST6GALNAC1; alpha-N-acetylgalactosaminide alpha-2,6-sialyltransferase (sialyltransferase 7B): ST6GALNAC2, ST6GALNAC2L.
Thomsen-Friedenreich antigen => (Gal)1 (GalNAc)1 (GlcNAc)1 (Ser/Thr)1. UDP-N-acetyl-D-glucosamine + Thomsen-Friedenreich antigen <=> UDP + G13153 (R12705). Catalysed by beta-1,3-N-acetylglucosaminyltransferase 3: B3GNT3 (112530425).
(GalNAc)1 (GlcNAc)1 (Ser/Thr)1 => (Gal)1 (GalNAc)1 (GlcNAc)1 (Ser/Thr)1. UDP-D-galactose + G00031 <=> UDP + G00032 (R07628, EC 2.4.1.-). Catalysed by beta-1,4-galactosyltransferase 5: B4GALT5 (107054826).
